# Valine, leucine and isoleucine degradation - Xanthomonas campestris pv. campestris ATCC 33913
KEGG pathway xcc00280
Organism: Xanthomonas campestris pv. campestris ATCC 33913 (Prokaryotes > Bacteria > other Gammaproteobacteria > Xanthomonas)
Genes are placed on KEGG's reference pathway by orthology. The organism may not use every step.
Class: Metabolism > Amino acid metabolism

## Leucine degradation, leucine => acetoacetate + acetyl-CoA (module M00036, complete in this genome)
1. L-Leucine <=> 4-Methyl-2-oxopentanoate. L-Leucine + 2-Oxoglutarate <=> 4-Methyl-2-oxopentanoate + L-Glutamate (R01090, EC 2.6.1.42). Catalysed by branched-chain amino acid aminotransferase: ilvE (XCC0850).
2. 4-Methyl-2-oxopentanoate + Enzyme N6-(lipoyl)lysine => [Dihydrolipoyllysine-residue (2-methylpropanoyl)transferase] S-(3-methylbutanoyl)dihydrolipoyllysine. 4-Methyl-2-oxopentanoate + Thiamin diphosphate <=> 3-Methyl-1-hydroxybutyl-ThPP + CO2 (R07601, EC 1.2.4.4). Catalysed by 2-oxoisovalerate dehydrogenase E1 component subunit alpha: pdhA (XCC0430); 2-oxoisovalerate dehydrogenase E1 component subunit beta: pdhB (XCC0429). Then: 3-Methyl-1-hydroxybutyl-ThPP + Enzyme N6-(lipoyl)lysine <=> [Dihydrolipoyllysine-residue (2-methylpropanoyl)transferase] S-(3-methylbutanoyl)dihydrolipoyllysine + Thiamin diphosphate (R07602, EC 1.2.4.4). Catalysed by 2-oxoisovalerate dehydrogenase E1 component subunit alpha: pdhA; 2-oxoisovalerate dehydrogenase E1 component subunit beta: pdhB.
3. [Dihydrolipoyllysine-residue (2-methylpropanoyl)transferase] S-(3-methylbutanoyl)dihydrolipoyllysine => 3-Methylbutanoyl-CoA + Enzyme N6-(dihydrolipoyl)lysine. 3-Methylbutanoyl-CoA + Enzyme N6-(dihydrolipoyl)lysine <=> CoA + [Dihydrolipoyllysine-residue (2-methylpropanoyl)transferase] S-(3-methylbutanoyl)dihydrolipoyllysine (R04097, EC 2.3.1.168). Catalysed by 2-oxoisovalerate dehydrogenase E2 component (dihydrolipoyl transacylase): pdhB (XCC0427).
4. Enzyme N6-(dihydrolipoyl)lysine => Enzyme N6-(lipoyl)lysine. Enzyme N6-(dihydrolipoyl)lysine + NAD+ <=> Enzyme N6-(lipoyl)lysine + NADH + H+ (R07618, EC 1.8.1.4). Catalysed by dihydrolipoyl dehydrogenase: lpdA (XCC0544), ldp (XCC1485).
5. From the product of step 3: 3-Methylbutanoyl-CoA => 3-Methylcrotonyl-CoA. 3-Methylbutanoyl-CoA + FAD <=> 3-Methylcrotonyl-CoA + FADH2 (R04095, EC 1.3.8.4). Catalysed by isovaleryl-CoA dehydrogenase: acdA (XCC0246).
6. 3-Methylcrotonyl-CoA => 3-Methylglutaconyl-CoA. ATP + 3-Methylcrotonyl-CoA + HCO3- <=> ADP + Orthophosphate + 3-Methylglutaconyl-CoA (R04138, EC 6.4.1.4). Catalysed by 3-methylcrotonyl-CoA carboxylase alpha subunit: accC (XCC0244); 3-methylcrotonyl-CoA carboxylase beta subunit: accD (XCC0245).
7. 3-Methylglutaconyl-CoA <=> (S)-3-Hydroxy-3-methylglutaryl-CoA. (S)-3-Hydroxy-3-methylglutaryl-CoA <=> 3-Methylglutaconyl-CoA + H2O (R02085, EC 4.2.1.18). Catalysed by methylglutaconyl-CoA hydratase: XCC1833.
8. (S)-3-Hydroxy-3-methylglutaryl-CoA => Acetoacetate. (S)-3-Hydroxy-3-methylglutaryl-CoA <=> Acetyl-CoA + Acetoacetate (R01360, EC 4.1.3.4). Catalysed by hydroxymethylglutaryl-CoA lyase: mvaB (XCC1832).

## Further reactions
L-Leucine <=> 4-Methyl-2-oxopentanoate. L-Leucine + H2O + NAD+ <=> 4-Methyl-2-oxopentanoate + Ammonia + NADH + H+ (R01088, EC 1.4.1.9). Catalysed by leucine dehydrogenase: leu (XCC1299).
3-Methyl-2-oxobutanoic acid + Thiamin diphosphate => 2-Methyl-1-hydroxypropyl-ThPP. 3-Methyl-2-oxobutanoic acid + Thiamin diphosphate <=> 2-Methyl-1-hydroxypropyl-ThPP + CO2 (R07599, EC 1.2.4.4). Catalysed by 2-oxoisovalerate dehydrogenase E1 component subunit alpha: pdhA; 2-oxoisovalerate dehydrogenase E1 component subunit beta: pdhB.
2-Methyl-1-hydroxypropyl-ThPP + Enzyme N6-(lipoyl)lysine <=> [Dihydrolipoyllysine-residue (2-methylpropanoyl)transferase] S-(2-methylpropanoyl)dihydrolipoyllysine + Thiamin diphosphate (R07600, EC 1.2.4.4). Catalysed by 2-oxoisovalerate dehydrogenase E1 component subunit alpha: pdhA; 2-oxoisovalerate dehydrogenase E1 component subunit beta: pdhB.
(S)-3-Methyl-2-oxopentanoic acid + Thiamin diphosphate => 2-Methyl-1-hydroxybutyl-ThPP. (S)-3-Methyl-2-oxopentanoic acid + Thiamin diphosphate <=> 2-Methyl-1-hydroxybutyl-ThPP + CO2 (R07603, EC 1.2.4.4). Catalysed by 2-oxoisovalerate dehydrogenase E1 component subunit alpha: pdhA; 2-oxoisovalerate dehydrogenase E1 component subunit beta: pdhB.
Enzyme N6-(lipoyl)lysine + 2-Methyl-1-hydroxybutyl-ThPP => [Dihydrolipoyllysine-residue (2-methylpropanoyl)transferase] S-(2-methylbutanoyl)dihydrolipoyllysine + Thiamin diphosphate. 2-Methyl-1-hydroxybutyl-ThPP + Enzyme N6-(lipoyl)lysine <=> [Dihydrolipoyllysine-residue (2-methylpropanoyl)transferase] S-(2-methylbutanoyl)dihydrolipoyllysine + Thiamin diphosphate (R07604, EC 1.2.4.4). Catalysed by 2-oxoisovalerate dehydrogenase E1 component subunit alpha: pdhA; 2-oxoisovalerate dehydrogenase E1 component subunit beta: pdhB.
[Dihydrolipoyllysine-residue (2-methylpropanoyl)transferase] S-(2-methylbutanoyl)dihydrolipoyllysine => (S)-2-Methylbutanoyl-CoA + Enzyme N6-(dihydrolipoyl)lysine. (S)-2-Methylbutanoyl-CoA + Enzyme N6-(dihydrolipoyl)lysine <=> CoA + [Dihydrolipoyllysine-residue (2-methylpropanoyl)transferase] S-(2-methylbutanoyl)dihydrolipoyllysine (R03174, EC 2.3.1.168). Catalysed by 2-oxoisovalerate dehydrogenase E2 component (dihydrolipoyl transacylase): pdhB.
2-Methylbut-2-enoyl-CoA => (2S,3S)-3-Hydroxy-2-methylbutanoyl-CoA. (2S,3S)-3-Hydroxy-2-methylbutanoyl-CoA <=> 2-Methylbut-2-enoyl-CoA + H2O (R04204, EC 4.2.1.17). Catalysed by 3-hydroxyacyl-CoA dehydrogenase / enoyl-CoA hydratase / 3-hydroxybutyryl-CoA epimerase: fadB (XCC1266).
(2S,3S)-3-Hydroxy-2-methylbutanoyl-CoA <=> 2-Methylacetoacetyl-CoA. (2S,3S)-3-Hydroxy-2-methylbutanoyl-CoA + NAD+ <=> 2-Methylacetoacetyl-CoA + NADH + H+ (R04203, EC 1.1.1.35). Catalysed by 3-hydroxyacyl-CoA dehydrogenase / enoyl-CoA hydratase / 3-hydroxybutyryl-CoA epimerase: fadB.
2-Methylacetoacetyl-CoA => Propanoyl-CoA + Acetyl-CoA. Propanoyl-CoA + Acetyl-CoA <=> CoA + 2-Methylacetoacetyl-CoA (R00927, EC 2.3.1.16). Catalysed by acetyl-CoA acyltransferase: fadA (XCC1978).
Acetyl-CoA <=> Acetoacetyl-CoA. 2 Acetyl-CoA <=> CoA + Acetoacetyl-CoA (R00238, EC 2.3.1.16, 2.3.1.9). Catalysed by acetyl-CoA C-acetyltransferase: yfcY (XCC0194), atoB (XCC1297); acetyl-CoA acyltransferase: fadA.
[Dihydrolipoyllysine-residue (2-methylpropanoyl)transferase] S-(2-methylpropanoyl)dihydrolipoyllysine => 2-Methylpropanoyl-CoA + Enzyme N6-(dihydrolipoyl)lysine. 2-Methylpropanoyl-CoA + Enzyme N6-(dihydrolipoyl)lysine <=> CoA + [Dihydrolipoyllysine-residue (2-methylpropanoyl)transferase] S-(2-methylpropanoyl)dihydrolipoyllysine (R02662, EC 2.3.1.168). Catalysed by 2-oxoisovalerate dehydrogenase E2 component (dihydrolipoyl transacylase): pdhB.
2-Methylprop-2-enoyl-CoA => (S)-3-Hydroxyisobutyryl-CoA. 2-Methylprop-2-enoyl-CoA + H2O <=> (S)-3-Hydroxyisobutyryl-CoA (R04224, EC 4.2.1.17). Catalysed by 3-hydroxyacyl-CoA dehydrogenase / enoyl-CoA hydratase / 3-hydroxybutyryl-CoA epimerase: fadB.
(S)-3-Hydroxyisobutyrate <=> (S)-Methylmalonate semialdehyde. (S)-3-Hydroxyisobutyrate + NAD+ <=> (S)-Methylmalonate semialdehyde + NADH + H+ (R05066, EC 1.1.1.31). Catalysed by 3-hydroxyisobutyrate dehydrogenase: mmsB (XCC1264).
(S)-Methylmalonate semialdehyde => Methylmalonate. (S)-Methylmalonate semialdehyde + NAD+ + H2O <=> Methylmalonate + NADH + H+ (R03869, EC 1.2.1.3). Catalysed by aldehyde dehydrogenase (NAD+): badH (XCC0809).
3-Methylcrotonyl-CoA <=> 3-Hydroxyisovaleryl-CoA. 3-Hydroxyisovaleryl-CoA <=> 3-Methylcrotonyl-CoA + H2O (R04137, EC 4.2.1.17). Catalysed by 3-hydroxyacyl-CoA dehydrogenase / enoyl-CoA hydratase / 3-hydroxybutyryl-CoA epimerase: fadB.
Acetoacetate <=> Acetoacetyl-CoA. Succinyl-CoA + Acetoacetate <=> Succinate + Acetoacetyl-CoA (R00410, EC 2.8.3.5). Catalysed by 3-oxoacid CoA-transferase subunit A: ipsI (XCC0627); 3-oxoacid CoA-transferase subunit B: ipsJ (XCC0628).
L-Valine <=> 3-Methyl-2-oxobutanoic acid. L-Valine + 2-Oxoglutarate <=> 3-Methyl-2-oxobutanoic acid + L-Glutamate (R01214, EC 2.6.1.42). Catalysed by branched-chain amino acid aminotransferase: ilvE.
L-Valine <=> 3-Methyl-2-oxobutanoic acid. L-Valine + H2O + NAD+ <=> 3-Methyl-2-oxobutanoic acid + Ammonia + NADH + H+ (R01434, EC 1.4.1.9). Catalysed by leucine dehydrogenase: leu.
2-Methyl-3-oxopropanoate => Propanoyl-CoA. 2-Methyl-3-oxopropanoate + CoA + NAD+ <=> Propanoyl-CoA + CO2 + NADH + H+ (R00922, EC 1.2.1.27). Catalysed by malonate-semialdehyde dehydrogenase (acetylating) / methylmalonate-semialdehyde dehydrogenase: mmsA (XCC1260).
L-Isoleucine <=> (S)-3-Methyl-2-oxopentanoic acid. L-Isoleucine + 2-Oxoglutarate <=> (S)-3-Methyl-2-oxopentanoic acid + L-Glutamate (R02199, EC 2.6.1.42). Catalysed by branched-chain amino acid aminotransferase: ilvE.
L-3-Aminoisobutanoate <=> (S)-Methylmalonate semialdehyde. L-Alanine + (S)-Methylmalonate semialdehyde <=> Pyruvate + L-3-Aminoisobutanoate (R04187, EC 2.6.1.18). Catalysed by beta-alanine--pyruvate transaminase: XCC2357.

## Modules complete in this genome
Leucine degradation, leucine => acetoacetate + acetyl-CoA (M00036)
